Type II secretion/Type IV pili in Methylorubrum extorquens AM1

Genome GCF_000022685.1 (Alphaproteobacteria); 7 of 27 orthologous groups present.

- FimT, Type IV pilus assembly protein FimT or FimU (COG4970): MEXAM1_RS33350 (WP_158022450.1, 161 aa)
- GspD, Type II/type III secretion systems/type IV pilus secretin GspD/PulD/PilQ/YscC/InvG/EscC/HrcC,GspD/ SctC family (COG1450): MEXAM1_RS00150 (WP_012751951.1, 792 aa), MEXAM1_RS26580 (WP_012753652.1, 693 aa), MEXAM1_RS27730 (WP_012753848.1, 575 aa), MEXAM1_RS28725 (WP_012754035.1, 601 aa)
- GspE, Type II secretion system/type IV pilus assembly ATPase GspE/PulE/PilB (COG2804): MEXAM1_RS00210 (WP_012751960.1, 577 aa), MEXAM1_RS26570 (WP_012753651.1, 584 aa), MEXAM1_RS27710 (WP_012753846.1, 563 aa), MEXAM1_RS28710 (WP_012754032.1, 664 aa)
- GspF, Type II secretion system/type IV pilus membrane platform protein GspF/PulF/PilC (COG1459): MEXAM1_RS00205 (WP_003603863.1, 404 aa), MEXAM1_RS26565 (WP_012753650.1, 411 aa), MEXAM1_RS27700 (WP_012753844.1, 392 aa), MEXAM1_RS28705 (WP_012754031.1, 357 aa)
- GspO, Type II secretion system/type IV prepilin peptidase GspO/PulO/PilD (COG1989): MEXAM1_RS00200 (WP_003603862.1, 158 aa), MEXAM1_RS27580 (WP_012753824.1, 263 aa)
- GspO, Type II secretion system/type IV prepilin peptidase GspO/PulO/PilD (COG2165): MEXAM1_RS00165 (WP_012751954.1, 131 aa), MEXAM1_RS00190 (WP_012751958.1, 147 aa), MEXAM1_RS33355 (WP_244426993.1, 142 aa)
- PilT, Type IV pilus retraction ATPase PilT/PilU (COG2805): MEXAM1_RS25585 (WP_012753548.1, 401 aa), MEXAM1_RS28700 (WP_012754030.1, 351 aa)
Not found in this genome: EpsS (COG6003), GspC (COG3031), GspL (COG4972), GspM (COG3166), GspN (COG6001), GspS (COG6002), ComE (COG4796), PulJ (COG4795), PilO (COG3167), FimV (COG3170), PilA (COG4969), PilE (COG4968), PilF (COG3063), PilJ (COG6004), PilV (COG4967), PilW (COG4966), PilX (COG4726), PilY1 (COG3419), PilX2 (COG6006), PilY2 (COG6005)
